UMP biosynthesis via de novo pathway in Vibrio astriarenae

Class: Pyrimidine metabolism. Proteins placed by automatic annotation (unreviewed entries).

Sub-pathway: (S)-dihydroorotate from bicarbonate
Step 1 of 3: carbamoyl-phosphate synthase (glutamine-hydrolyzing) (EC 6.3.5.5); glutaminase (EC 3.5.1.2). Genes: carA (GT360_02905, A0A7Z2T1I0)
  hydrogencarbonate + L-glutamine + 2 ATP + H2O = carbamoyl phosphate + L-glutamate + 2 ADP + phosphate + 2 H(+) [RHEA:18633]
  L-glutamine + H2O = L-glutamate + NH4(+) [RHEA:15889]
Step 1 of 3: carbamoyl-phosphate synthase (glutamine-hydrolyzing) (EC 6.3.5.5); carbamoyl-phosphate synthase (ammonia) (EC 6.3.4.16). Genes: carB (GT360_02910, A0A7Z2T1F5)
  hydrogencarbonate + L-glutamine + 2 ATP + H2O = carbamoyl phosphate + L-glutamate + 2 ADP + phosphate + 2 H(+) [RHEA:18633]
  hydrogencarbonate + NH4(+) + 2 ATP = carbamoyl phosphate + 2 ADP + phosphate + 2 H(+) [RHEA:18029]
Step 2 of 3: aspartate carbamoyltransferase (EC 2.1.3.2). Genes: pyrB (GT360_02320, A0A7Z2T172)
  carbamoyl phosphate + L-aspartate = N-carbamoyl-L-aspartate + phosphate + H(+) [RHEA:20013]
Step 3 of 3: dihydroorotase (EC 3.5.2.3). Genes: pyrC (GT360_17350, A0A7Z2YFE1)
  (S)-dihydroorotate + H2O = N-carbamoyl-L-aspartate + H(+) [RHEA:24296]

Sub-pathway: orotate from (S)-dihydroorotate (quinone route)
Step 1 of 1: dihydroorotate dehydrogenase (quinone) (EC 1.3.5.2). Genes: pyrD (GT360_07120, A0A7Z2YDE5)
  (S)-dihydroorotate + a quinone = orotate + a quinol [RHEA:30187]

Sub-pathway: UMP from orotate
Step 1 of 2: orotate phosphoribosyltransferase (EC 2.4.2.10). Genes: pyrE (GT360_01085, A0A7Z2YCM1)
  orotidine 5'-phosphate + diphosphate = orotate + 5-phospho-alpha-D-ribose 1-diphosphate [RHEA:10380]
Step 2 of 2: orotidine-5'-phosphate decarboxylase (EC 4.1.1.23). Genes: pyrF (GT360_19765, A0A7Z2T7F5)
  orotidine 5'-phosphate + H(+) = UMP + CO2 [RHEA:11596]
